L-threonine biosynthesis in Levilactobacillus bambusae

Class: Amino-acid biosynthesis. Proteins placed by automatic annotation (unreviewed entries).

Sub-pathway: L-threonine from L-aspartate
Step 4 of 5: homoserine kinase (EC 2.7.1.39). Genes: thrB (DCM90_07830, A0A2V1MWA4)
  L-homoserine + ATP = O-phospho-L-homoserine + ADP + H(+) [RHEA:13985]
